Organism: Cognatiyoonia koreensis. Proteins placed by automatic annotation (unreviewed entries).

Sub-pathway: L-leucine from 3-methyl-2-oxobutanoate
Step 1 of 4: 2-isopropylmalate synthase (EC 2.3.3.13). Genes: leuA (SAMN04488515_0224, A0A1I0MST6)
  3-methyl-2-oxobutanoate + acetyl-CoA + H2O = (2S)-2-isopropylmalate + CoA + H(+) [RHEA:21524]
Step 2 of 4: 3-isopropylmalate dehydratase (EC 4.2.1.33). Genes: leuC (SAMN04488515_3424, A0A1I0RWT2), leuD (SAMN04488515_3428, A0A1I0RX78)
  (2R,3S)-3-isopropylmalate = (2S)-2-isopropylmalate [RHEA:32287]
Step 3 of 4: 3-isopropylmalate dehydrogenase (EC 1.1.1.85). Genes: leuB (SAMN04488515_3433, A0A1I0RWW2)
  (2R,3S)-3-isopropylmalate + NAD(+) = 4-methyl-2-oxopentanoate + CO2 + NADH [RHEA:32271]
Step 4 of 4: branched-chain-amino-acid transaminase (EC 2.6.1.42). Genes: ilvE (SAMN04488515_2885, A0A1I0RL32)
  L-valine + 2-oxoglutarate = 3-methyl-2-oxobutanoate + L-glutamate [RHEA:24813]
  L-isoleucine + 2-oxoglutarate = (S)-3-methyl-2-oxopentanoate + L-glutamate [RHEA:24801]
  L-leucine + 2-oxoglutarate = 4-methyl-2-oxopentanoate + L-glutamate [RHEA:18321]

Pathway: L-leucine biosynthesis (amino-acid biosynthesis) in Cognatiyoonia koreensis.
